Alanine and aspartate metabolism in Bacillus cereus FORC 005
Subsystem of AGORA2 Bacillus cereus FORC 005, a genome-scale metabolic model of Bacillus cereus FORC 005, version 2.01. It holds 10 reactions and 17 genes.

reaction | equation | compartment | EC | gene rule | PMID
Alanine dehydrogenase (EC 1.4.1.1) | L-alanine + H2O + NAD+ ⇌ H+ + NADH + Ammonium + Pyruvate | cytosol | 1.4.1.1 | Bacillus_cereus_FORC_005__.RAST.CDS.4588 or Bacillus_cereus_FORC_005__.RAST.CDS.539 | -
Alanine Racemase | L-alanine ⇌ D-alanine | cytosol | 5.1.1.1 | Bacillus_cereus_FORC_005__.RAST.CDS.2022 or Bacillus_cereus_FORC_005__.RAST.CDS.238 | -
D-alanine--D-alanine ligase (EC 6.3.2.4) | 2 D-alanine + ATP → ADP + D-Alanyl-D-alanine + H+ + phosphate | cytosol | 6.3.2.4 | - | -
D-Amino acid dehydrogenase | D-alanine + FAD + H2O → FADH2 + Ammonium + Pyruvate | cytosol | 1.4.99.1 | Bacillus_cereus_FORC_005__.RAST.CDS.2682 | -
Argininosuccinate Lyase | N(omega)-(L-Arginino)succinate ⇌ L-arginine + Fumarate | cytosol | 4.3.2.1 | Bacillus_cereus_FORC_005__.RAST.CDS.4594 or Bacillus_cereus_FORC_005__.RAST.CDS.3512 | -
Argininosuccinate Synthase | L-aspartate + ATP + L-citrulline → AMP + N(omega)-(L-Arginino)succinate + H+ + Diphosphate | cytosol | 6.3.4.5 | Bacillus_cereus_FORC_005__.RAST.CDS.4595 | -
asparagine synthetase | L-aspartate + ATP + Ammonium → AMP + L-asparagine + H+ + Diphosphate | cytosol | 6.3.1.1 | Bacillus_cereus_FORC_005__.RAST.CDS.1766 | -
L-Asparagine Amidohydrolase / Cyanoamino Acid Metabolism / Nitrogen Metabolism Ec:3.5.1.1 Ec:3.5.1.38 | L-asparagine + H2O → L-aspartate + Ammonium | cytosol | 3.5.1.38 | Bacillus_cereus_FORC_005__.RAST.CDS.1440 | -
L-aspartase | L-aspartate → Fumarate + Ammonium | cytosol | 4.3.1.1 | Bacillus_cereus_FORC_005__.RAST.CDS.3092 or Bacillus_cereus_FORC_005__.RAST.CDS.556 or Bacillus_cereus_FORC_005__.RAST.CDS.1758 | -
Aspartate Transaminase | 2-Oxoglutarate + L-aspartate ⇌ L-glutamate + Oxaloacetate | cytosol | 2.6.1.1 | Bacillus_cereus_FORC_005__.RAST.CDS.1491 or Bacillus_cereus_FORC_005__.RAST.CDS.3724 or Bacillus_cereus_FORC_005__.RAST.CDS.3033 or Bacillus_cereus_FORC_005__.RAST.CDS.1941 | -

Genes: Bacillus_cereus_FORC_005__.RAST.CDS.4588, Bacillus_cereus_FORC_005__.RAST.CDS.539, Bacillus_cereus_FORC_005__.RAST.CDS.2022, Bacillus_cereus_FORC_005__.RAST.CDS.238, Bacillus_cereus_FORC_005__.RAST.CDS.4594, Bacillus_cereus_FORC_005__.RAST.CDS.3512, Bacillus_cereus_FORC_005__.RAST.CDS.4595, Bacillus_cereus_FORC_005__.RAST.CDS.1766, Bacillus_cereus_FORC_005__.RAST.CDS.3092, Bacillus_cereus_FORC_005__.RAST.CDS.556, Bacillus_cereus_FORC_005__.RAST.CDS.1758, Bacillus_cereus_FORC_005__.RAST.CDS.1491, Bacillus_cereus_FORC_005__.RAST.CDS.3724, Bacillus_cereus_FORC_005__.RAST.CDS.3033, Bacillus_cereus_FORC_005__.RAST.CDS.1941, Bacillus_cereus_FORC_005__.RAST.CDS.2682, Bacillus_cereus_FORC_005__.RAST.CDS.1440